Chorismate biosynthesis in Sulfuricella denitrificans skB26

Class: Metabolic intermediate biosynthesis. Proteins placed by automatic annotation (unreviewed entries).

Sub-pathway: chorismate from D-erythrose 4-phosphate and phosphoenolpyruvate
Step 2 of 7: 3-dehydroquinate synthase (EC 4.2.3.4). Genes: aroB (SCD_n02947, S6AK61)
  7-phospho-2-dehydro-3-deoxy-D-arabino-heptonate = 3-dehydroquinate + phosphate [RHEA:21968]
Step 3 of 7: 3-dehydroquinate dehydratase (EC 4.2.1.10). Genes: aroQ (SCD_n02787, S6AJP2)
  3-dehydroquinate = 3-dehydroshikimate + H2O [RHEA:21096]
Step 4 of 7: shikimate dehydrogenase (NADP(+)) (EC 1.1.1.25). Genes: aroE (SCD_n00192, S6AE76)
  shikimate + NADP(+) = 3-dehydroshikimate + NADPH + H(+) [RHEA:17737]
Step 5 of 7: shikimate kinase (EC 2.7.1.71). Genes: aroK (SCD_n02946, S6ABH2)
  shikimate + ATP = 3-phosphoshikimate + ADP + H(+) [RHEA:13121]
Step 6 of 7: 3-phosphoshikimate 1-carboxyvinyltransferase (EC 2.5.1.19). Genes: aroA (SCD_n01032, S6AFZ4)
  3-phosphoshikimate + phosphoenolpyruvate = 5-O-(1-carboxyvinyl)-3-phosphoshikimate + phosphate [RHEA:21256]
Step 7 of 7: chorismate synthase (EC 4.2.3.5). Genes: aroC (SCD_n00862, S6ABH0)
  5-O-(1-carboxyvinyl)-3-phosphoshikimate = chorismate + phosphate [RHEA:21020]
